PHEX: predicted functional interactions
Reactome functional interaction network. Organism: Homo sapiens.

PHEX has a predicted functional interaction (classifier score) with FGF23 (0.89), MEPE (0.90).